Organism: Nonomuraea soli. Proteins placed by automatic annotation (unreviewed entries).

Sub-pathway: adenosylcobalamin from cob(II)yrinate a,c-diamide
Step 2 of 7: corrinoid adenosyltransferase (EC 2.5.1.17). Genes: HNR30_004411 (A0A7W0CL99)
  2 cob(II)yrinate a,c diamide + reduced [electron-transfer flavoprotein] + 2 ATP = 2 adenosylcob(III)yrinate a,c-diamide + 2 triphosphate + oxidized [electron-transfer flavoprotein] + 3 H(+) [RHEA:11528]
  2 cob(II)alamin + reduced [electron-transfer flavoprotein] + 2 ATP = 2 adenosylcob(III)alamin + 2 triphosphate + oxidized [electron-transfer flavoprotein] + 3 H(+) [RHEA:28671]
Step 5 of 7: adenosylcobinamide-phosphate guanylyltransferase (EC 2.7.7.62); adenosylcobinamide kinase (EC 2.7.1.156). Genes: HNR30_000771 (A0A7W0HNE0)
  adenosylcob(III)inamide phosphate + GTP + H(+) = adenosylcob(III)inamide-GDP + diphosphate [RHEA:22712]
  adenosylcob(III)inamide + ATP = adenosylcob(III)inamide phosphate + ADP + H(+) [RHEA:15769]
  adenosylcob(III)inamide + GTP = adenosylcob(III)inamide phosphate + GDP + H(+) [RHEA:15765]
Step 7 of 7: adenosylcobinamide-GDP ribazoletransferase (EC 2.7.8.26). Genes: cobS (HNR30_000765, A0A7W0CEC7)
  alpha-ribazole + adenosylcob(III)inamide-GDP = adenosylcob(III)alamin + GMP + H(+) [RHEA:16049]
  alpha-ribazole 5'-phosphate + adenosylcob(III)inamide-GDP = adenosylcob(III)alamin 5'-phosphate + GMP + H(+) [RHEA:23560]

Not placed at a step:
Other members. Genes: HNR30_004856 (A0A7W0CM48), cobD (HNR30_004906, A0A7W0HS18), cobQ (HNR30_004892, A0A7W0HSD2)

Pathway: adenosylcobalamin biosynthesis (cofactor biosynthesis) in Nonomuraea soli.
